Pathway: Arachidonic acid metabolism - Lathyrus oleraceus (garden pea)
KEGG pathway psat00590
Organism: Lathyrus oleraceus (garden pea) (Eukaryotes > Plants > Eudicots > Pea family)
Projected from a reference pathway through KEGG orthologs, so not all of it need apply to this organism.
Class: Metabolism > Lipid metabolism

## Reactions
- Phosphatidylcholine <=> Arachidonate. Phosphatidylcholine + H2O <=> 1-Acyl-sn-glycero-3-phosphocholine + Arachidonate (R01317, EC 3.1.1.4). Catalysed by secretory phospholipase A2: 127118384; TAG lipase / steryl ester hydrolase / phospholipase A2 / LPA acyltransferase: 127092396, 127126397.
- Prostaglandin H2 <=> Prostaglandin E2 (R02265, EC 5.3.99.3). Catalysed by microsomal prostaglandin-E synthase 2: 127105256, 127084715.
- Prostaglandin E2 => Prostaglandin F2alpha. Prostaglandin F2alpha + NADP+ <=> Prostaglandin E2 + NADPH + H+ (R02581, EC 1.1.1.184, 1.1.1.189). Catalysed by carbonyl reductase 1: 127096759, 127105787, 127107098, 127085995.
- Leukotriene A4 => Leukotriene B4. Leukotriene A4 + H2O <=> Leukotriene B4 (R03057, EC 3.3.2.6). Catalysed by leukotriene-A4 hydrolase: 127091590.
- Leukotriene C4 => Leukotriene D4. Leukotriene C4 + H2O <=> Leukotriene D4 + L-Glutamate (R09875, EC 3.4.19.14). Catalysed by gamma-glutamyltranspeptidase / glutathione hydrolase / leukotriene-C4 hydrolase: 127118014, 127118071, 127082844.
